Organism: Gluconacetobacter aggeris. Proteins placed by automatic annotation (unreviewed entries).

Member: D-alanine--D-alanine ligase (EC 6.3.2.4). Genes: ddl (HLH36_10780, A0A7W4ITL5), ddl (HLH36_14180, A0A7W4NZB9)
  2 D-alanine + ATP = D-alanyl-D-alanine + ADP + phosphate + H(+) [RHEA:11224]
Member: UDP-N-acetylmuramate dehydrogenase (EC 1.3.1.98). Genes: murB (HLH36_14175, A0A7W4NX82)
  UDP-N-acetyl-alpha-D-muramate + NADP(+) = UDP-N-acetyl-3-O-(1-carboxyvinyl)-alpha-D-glucosamine + NADPH + H(+) [RHEA:12248]
Member: glutamate racemase (EC 5.1.1.3). Genes: murI (HLH36_18010, A0A7W4IWN0)
  L-glutamate = D-glutamate [RHEA:12813]
Member: UDP-N-acetylmuramoyl-L-alanine--D-glutamate ligase (EC 6.3.2.9). Genes: murD (HLH36_14155, A0A7W4IV31)
  UDP-N-acetyl-alpha-D-muramoyl-L-alanine + D-glutamate + ATP = UDP-N-acetyl-alpha-D-muramoyl-L-alanyl-D-glutamate + ADP + phosphate + H(+) [RHEA:16429]
Member: UDP-N-acetylglucosamine 1-carboxyvinyltransferase (EC 2.5.1.7). Genes: murA (HLH36_01225, A0A7W4IQ57)
  phosphoenolpyruvate + UDP-N-acetyl-alpha-D-glucosamine = UDP-N-acetyl-3-O-(1-carboxyvinyl)-alpha-D-glucosamine + phosphate [RHEA:18681]
Member: UDP-N-acetylmuramate--L-alanine ligase (EC 6.3.2.8). Genes: murC (HLH36_14170, A0A7W4NX25)
  UDP-N-acetyl-alpha-D-muramate + L-alanine + ATP = UDP-N-acetyl-alpha-D-muramoyl-L-alanine + ADP + phosphate + H(+) [RHEA:23372]
Member: UDP-N-acetylmuramoyl-L-alanyl-D-glutamate--2,6-diaminopimelate ligase (EC 6.3.2.13). Genes: murE (HLH36_14140, A0A7W4IUT8)
  UDP-N-acetyl-alpha-D-muramoyl-L-alanyl-D-glutamate + meso-2,6-diaminopimelate + ATP = UDP-N-acetyl-alpha-D-muramoyl-L-alanyl-gamma-D-glutamyl-meso-2,6-diaminopimelate + ADP + phosphate + H(+) [RHEA:23676]
Member: peptidoglycan glycosyltransferase (EC 2.4.99.28). Genes: rodA (HLH36_06040, A0A7W4IRV9), HLH36_01715 (A0A7W4NUZ1)
  [GlcNAc-(1->4)-Mur2Ac(oyl-L-Ala-gamma-D-Glu-L-Lys-D-Ala-D-Ala)](n)-di-trans,octa-cis-undecaprenyl diphosphate + beta-D-GlcNAc-(1->4)-Mur2Ac(oyl-L-Ala-gamma-D-Glu-L-Lys-D-Ala-D-Ala)-di-trans,octa-cis-undecaprenyl diphosphate = [GlcNAc-(1->4)-Mur2Ac(oyl-L-Ala-gamma-D-Glu-L-Lys-D-Ala-D-Ala)](n+1)-di-trans,octa-cis-undecaprenyl diphosphate + di-trans,octa-cis-undecaprenyl diphosphate + H(+) [RHEA:23708]
Member: UDP-N-acetylmuramoyl-tripeptide--D-alanyl-D-alanine ligase (EC 6.3.2.10). Genes: murF (HLH36_14145, A0A7W4IUT5)
  D-alanyl-D-alanine + UDP-N-acetyl-alpha-D-muramoyl-L-alanyl-gamma-D-glutamyl-meso-2,6-diaminopimelate + ATP = UDP-N-acetyl-alpha-D-muramoyl-L-alanyl-gamma-D-glutamyl-meso-2,6-diaminopimeloyl-D-alanyl-D-alanine + ADP + phosphate + H(+) [RHEA:28374]
Member: phospho-N-acetylmuramoyl-pentapeptide-transferase (EC 2.7.8.13). Genes: mraY (HLH36_14150, A0A7W4IUX6)
  UDP-N-acetyl-alpha-D-muramoyl-L-alanyl-gamma-D-glutamyl-meso-2,6-diaminopimeloyl-D-alanyl-D-alanine + di-trans,octa-cis-undecaprenyl phosphate = di-trans,octa-cis-undecaprenyl diphospho-N-acetyl-alpha-D-muramoyl-L-alanyl-D-glutamyl-meso-2,6-diaminopimeloyl-D-alanyl-D-alanine + UMP [RHEA:28386]
Member: undecaprenyldiphospho-muramoylpentapeptide beta-N-acetylglucosaminyltransferase (EC 2.4.1.227). Genes: murG (HLH36_14165, A0A7W4IUV0)
  di-trans,octa-cis-undecaprenyl diphospho-N-acetyl-alpha-D-muramoyl-L-alanyl-D-glutamyl-meso-2,6-diaminopimeloyl-D-alanyl-D-alanine + UDP-N-acetyl-alpha-D-glucosamine = di-trans,octa-cis-undecaprenyl diphospho-[N-acetyl-alpha-D-glucosaminyl-(1->4)]-N-acetyl-alpha-D-muramoyl-L-alanyl-D-glutamyl-meso-2,6-diaminopimeloyl-D-alanyl-D-alanine + UDP + H(+) [RHEA:31227]
Other members. Genes: murJ (HLH36_05555, A0A7W4IRP0), HLH36_14835 (A0A7W4IV38), HLH36_07555 (A0A7W4NY53)

Pathway: peptidoglycan biosynthesis (cell wall biogenesis) in Gluconacetobacter aggeris.
